Purine metabolism in Sinorhizobium americanum
Subsystem of KBase model GCF_001889105.1, a genome-scale metabolic model of Sinorhizobium americanum. It holds 62 reactions and 97 genes.
The model file names no subsystems; reactions are grouped by the subsystem or pathway that their identifiers have in BiGG, VMH, KEGG or MetaCyc, so a group may be only a fragment of its pathway.

- H2O + Guanosine 3',5'-bis(diphosphate) => PPi + GDP in the cytosol. guanosine-3',5'-bis(diphosphate) 3'-diphosphohydrolase (EC 3.1.7.2), encoded by SAMCFNEI73_RS05405.
- H2O + 2 H+ + Ureidoglycolate => CO2 + 2 NH3 + Glyoxalate in the cytosol. (S)-ureidoglycolate amidohydrolase (decarboxylating) (EC 3.5.1.116, 3.5.3.19), encoded by SAMCFNEI73_RS13115 and SAMCFNEI73_RS24580.
- ATP + AMP + H+ <=> 2 ADP in the cytosol. ATP:AMP phosphotransferase (EC 2.7.4.3), encoded by SAMCFNEI73_RS07180 and SAMCFNEI73_RS28780.
- H2O + AMP <=> ribose-5-phosphate + Adenine in the cytosol. AMP phosphoribohydrolase (EC 3.2.2.4), encoded by SAMCFNEI73_RS05325.
- H2O + H+ + Adenine => NH3 + HYXN in the cytosol. Adenine aminohydrolase (EC 3.5.4.2), encoded by SAMCFNEI73_RS12990.
- PRPP + HYXN => PPi + H+ + IMP in the cytosol. IMP:diphosphate phospho-D-ribosyltransferase (EC 2.4.2.8), encoded by SAMCFNEI73_RS14515.
- GTP + L-Aspartate + IMP => Phosphate + GDP + 2 H+ + Adenylosuccinate in the cytosol. IMP:L-aspartate ligase (GDP-forming) (EC 6.3.4.4), encoded by SAMCFNEI73_RS15060.
- Adenylosuccinate <=> AMP + Fumarate in the cytosol. N6-(1,2-dicarboxyethyl)AMP AMP-lyase (fumarate-forming) (EC 4.3.2.2), encoded by SAMCFNEI73_RS09135.
- SAICAR <=> H+ + Fumarate + AICAR in the cytosol. 1-(5'-Phosphoribosyl)-5-amino-4-(N-succinocarboxamide)-imidazole AMP-lyase (EC 4.3.2.2), encoded by SAMCFNEI73_RS09135.
- 10-Formyltetrahydrofolate + AICAR <=> Tetrahydrofolate + FAICAR in the cytosol. 10-Formyltetrahydrofolate:5'-phosphoribosyl-5-amino-4-imidazolecarboxamide formyltransferase (EC 2.1.2.3), encoded by SAMCFNEI73_RS17715.
- 10-Formyltetrahydrofolate + GAR <=> H+ + Tetrahydrofolate + N-Formyl-GAR in the cytosol. 10-Formyltetrahydrofolate:5'-phosphoribosylglycinamide formyltransferase (EC 2.1.2.2), encoded by SAMCFNEI73_RS05940.
- H2O + ATP + L-Glutamine + N-Formyl-GAR => ADP + Phosphate + L-Glutamate + H+ + 5'-Phosphoribosylformylglycinamidine in the cytosol. 5'-Phosphoribosylformylglycinamide:L-glutamine amido-ligase (ADP-forming) (EC 6.3.5.3), encoded by SAMCFNEI73_RS09610 and SAMCFNEI73_RS09605 and SAMCFNEI73_RS09635.
- ATP + 5'-Phosphoribosylformylglycinamidine <=> ADP + Phosphate + H+ + AIR in the cytosol. 2-(Formamido)-N1-(5-phosphoribosyl)acetamidine cyclo-ligase (ADP-forming) (EC 6.3.3.1), encoded by SAMCFNEI73_RS05945.
- H2O + IMP <=> FAICAR in the cytosol. IMP 1,2-hydrolase (decyclizing) (EC 2.1.2.3, 3.5.4.10), encoded by SAMCFNEI73_RS17715.
- H2O + IMP => Phosphate + Inosine in the cytosol. Inosine 5'-monophosphate phosphohydrolase (EC 3.1.3.5, 3.1.3.99), encoded by SAMCFNEI73_RS15460.
- Phosphate + Inosine <=> HYXN + Ribose 1-phosphate in the cytosol. inosine:phosphate alpha-D-ribosyltransferase (EC 2.4.2.1, 2.4.2.15), encoded by SAMCFNEI73_RS00560 and SAMCFNEI73_RS04290.
- H2O + NAD + HYXN <=> NADH + H+ + XAN in the cytosol. hypoxanthine:NAD+ oxidoreductase (EC 1.17.1.4), encoded by SAMCFNEI73_RS06115 or (SAMCFNEI73_RS13080 and SAMCFNEI73_RS25880) or (SAMCFNEI73_RS13070 and SAMCFNEI73_RS25875) or (SAMCFNEI73_RS13070 and SAMCFNEI73_RS25875).
- H2O + NAD + XAN => NADH + H+ + Urate in the cytosol. xanthine:NAD+ oxidoreductase (EC 1.1.1.204, 1.17.1.4), encoded by SAMCFNEI73_RS06115 or (SAMCFNEI73_RS13080 and SAMCFNEI73_RS25880 and SAMCFNEI73_RS13070 and SAMCFNEI73_RS25875).
- H2O + Xanthosine <=> D-Ribose + XAN in the cytosol. Xanthosine ribohydrolase (EC 3.2.2.1, 3.2.2.8), encoded by SAMCFNEI73_RS22835 and SAMCFNEI73_RS15995 and SAMCFNEI73_RS02060.
- H2O + Adenosine <=> D-Ribose + Adenine in the cytosol. Adenosine ribohydrolase (EC 3.2.2.1, 3.2.2.7, 3.2.2.8), encoded by SAMCFNEI73_RS22835 and SAMCFNEI73_RS15995 and SAMCFNEI73_RS02060.
- H2O + Inosine <=> D-Ribose + HYXN in the cytosol. Inosine ribohydrolase (EC 3.2.2.1, 3.2.2.2, 3.2.2.8), encoded by SAMCFNEI73_RS22835 and SAMCFNEI73_RS15995 and SAMCFNEI73_RS02060.
- H2O + Guanosine <=> D-Ribose + Guanine in the cytosol. Guanosine ribohydrolase (EC 3.2.2.1, 3.2.2.8), encoded by SAMCFNEI73_RS22835 and SAMCFNEI73_RS15995 and SAMCFNEI73_RS02060.
- Phosphate + Guanosine <=> Guanine + Ribose 1-phosphate in the cytosol. guanosine:phosphate alpha-D-ribosyltransferase (EC 2.4.2.1, 2.4.2.15), encoded by SAMCFNEI73_RS00560 and SAMCFNEI73_RS04290.
- PRPP + Guanine => PPi + H+ + GMP in the cytosol. GMP:diphosphate 5-phospho-alpha-D-ribosyltransferase (EC 2.4.2.22, 2.4.2.7, 2.4.2.8), encoded by SAMCFNEI73_RS14515 or SAMCFNEI73_RS08375.
- H2O + GMP => Phosphate + Guanosine in the cytosol. Guanosine 5'-monophosphate phosphohydrolase (EC 3.1.3.5), encoded by SAMCFNEI73_RS15460.
- ATP + H+ + GMP <=> ADP + GDP in the cytosol. ATP:GMP phosphotransferase (EC 2.7.4.8), encoded by SAMCFNEI73_RS05760 and SAMCFNEI73_RS26170.
- Phosphate + Deoxyguanosine <=> Guanine + deoxyribose-1-phosphate in the cytosol. Deoxyguanosine:orthophosphate ribosyltransferase (EC 2.4.2.1, 2.4.2.4), encoded by SAMCFNEI73_RS00560 and SAMCFNEI73_RS04290.
- H2O + H+ + Guanine => NH3 + XAN in the cytosol. Guanine aminohydrolase (EC 3.5.4.3), encoded by SAMCFNEI73_RS25930 and SAMCFNEI73_RS13100.
- PRPP + XAN => PPi + H+ + XMP in the cytosol. XMP:pyrophosphate phosphoribosyltransferase (EC 2.4.2.22, 2.4.2.8), encoded by SAMCFNEI73_RS14515 or SAMCFNEI73_RS08375.
- H2O + XMP => Phosphate + Xanthosine in the cytosol. Xanthosine 5'-phosphate phosphohydrolase (EC 3.1.3.5), encoded by SAMCFNEI73_RS15460.
- Phosphate + Xanthosine <=> XAN + Ribose 1-phosphate in the cytosol. Xanthosine:orthophosphate ribosyltransferase (EC 2.4.2.-, 2.4.2.1), encoded by SAMCFNEI73_RS00560 and SAMCFNEI73_RS04290.
- Phosphate + Adenosine <=> Adenine + Ribose 1-phosphate in the cytosol. Adenosine:phosphate alpha-D-ribosyltransferase (EC 2.4.2.1), encoded by SAMCFNEI73_RS00560 and SAMCFNEI73_RS04290.
- PRPP + Adenine => PPi + AMP + H+ in the cytosol. AMP:diphosphate phospho-D-ribosyltransferase (EC 2.4.2.7, 2.4.2.8), encoded by SAMCFNEI73_RS12790.
- Phosphate + Deoxyadenosine <=> Adenine + deoxyribose-1-phosphate in the cytosol. Deoxyadenosine:orthophosphate ribosyltransferase (EC 2.4.2.1), encoded by SAMCFNEI73_RS00560 and SAMCFNEI73_RS04290.
- Phosphate + Deoxyinosine <=> HYXN + deoxyribose-1-phosphate in the cytosol. Deoxyinosine:orthophosphate ribosyltransferase (EC 2.4.2.1, 2.4.2.4), encoded by SAMCFNEI73_RS00560 and SAMCFNEI73_RS04290.
- H2O + NAD + IMP <=> NADH + H+ + XMP in the cytosol. IMP:NAD+ oxidoreductase (EC 1.1.1.205), encoded by SAMCFNEI73_RS11075 and SAMCFNEI73_RS03815.
- H2O + ATP + L-Glutamine + XMP => PPi + AMP + L-Glutamate + 3 H+ + GMP in the cytosol. Xanthosine-5'-phosphate:L-glutamine amido-ligase (AMP-forming) (EC 6.3.5.2), no gene assigned.
- H+ + 5'-Phosphoribosyl-4-carboxy-5-aminoimidazole => CO2 + AIR in the cytosol. 1-(5-Phospho-D-ribosyl)-5-amino-4-imidazolecarboxylate carboxy-lyase (EC 4.1.1.21), encoded by (SAMCFNEI73_RS15370 and SAMCFNEI73_RS15365) or SAMCFNEI73_RS15370 or SAMCFNEI73_RS15365.
- H2O + dGMP => Phosphate + Deoxyguanosine in the cytosol. 2'-Deoxyguanosine 5'-monophosphate phosphohydrolase (EC 3.1.3.5), encoded by SAMCFNEI73_RS15460.
- 5-Hydroxy-2-oxo-4-ureido-2,5-dihydro-1H-imidazole-5-carboxylate => CO2 + (R)-Allantoin in the cytosol. rxn04457, no gene assigned.
- H2O + L-Glutamine + PRPP => PPi + L-Glutamate + H+ + 5-Phosphoribosylamine in the cytosol. 5-phosphoribosylamine:diphosphate phospho-alpha-D-ribosyltransferase (glutamate-amidating) (EC 2.4.2.14), encoded by SAMCFNEI73_RS05660.
- ATP + Glycine + 5-Phosphoribosylamine => ADP + Phosphate + H+ + GAR in the cytosol. 5-Phospho-D-ribosylamine:glycine ligase (ADP-forming) (EC 6.3.4.13), encoded by SAMCFNEI73_RS04300.
- ATP + GDP <=> ADP + GTP in the cytosol. ATP:GDP phosphotransferase (EC 2.7.4.6), encoded by SAMCFNEI73_RS05845.
- H2O + AMP => Phosphate + Adenosine in the cytosol. Adenosine 5'-monophosphate phosphohydrolase (EC 3.1.3.5), encoded by SAMCFNEI73_RS15460.
- H2O + H+ + Adenosine => NH3 + Inosine in the cytosol. Adenosine aminohydrolase (EC 3.5.4.4), encoded by SAMCFNEI73_RS00580.
- ATP + H+ + dGMP <=> ADP + dGDP in the cytosol. ATP:(d)GMP phosphotransferase (EC 2.7.4.12, 2.7.4.8), encoded by SAMCFNEI73_RS05760 and SAMCFNEI73_RS26170.
- ATP + dGDP <=> ADP + dGTP in the cytosol. ATP:dGDP phosphotransferase (EC 2.7.4.6), encoded by SAMCFNEI73_RS05845.
- ATP + L-Aspartate + 5'-Phosphoribosyl-4-carboxy-5-aminoimidazole => ADP + Phosphate + H+ + SAICAR in the cytosol. 1-(5-Phosphoribosyl)-5-amino-4-carboxyimidazole:L-aspartate ligase (ADP-forming) (EC 6.3.2.6), encoded by SAMCFNEI73_RS09600.
- ATP + IDP <=> ADP + ITP in the cytosol. ATP:IDP phosphotransferase (EC 2.7.4.6), encoded by SAMCFNEI73_RS05845.
- ATP + Sulfate <=> PPi + APS in the cytosol. ATP:sulfate adenylyltransferase (EC 2.7.7.4), encoded by (SAMCFNEI73_RS25415 and SAMCFNEI73_RS19345 and SAMCFNEI73_RS04785) or (SAMCFNEI73_RS25420 and SAMCFNEI73_RS04780 and SAMCFNEI73_RS19350).
- ATP + APS <=> ADP + 3-phosphoadenylylsulfate + H+ in the cytosol. ATP:adenylylsulfate 3'-phosphotransferase (EC 2.7.1.25), encoded by SAMCFNEI73_RS25420 and SAMCFNEI73_RS19350.
- ATP + GTP <=> AMP + 2 H+ + Guanosine 5'-triphosphate,3'-diphosphate in the cytosol. ATP:GTP 3'-diphosphotransferase (EC 2.7.6.5), encoded by SAMCFNEI73_RS05405.
- ATP => PPi + H+ + cAMP in the cytosol. ATP diphosphate-lyase (cyclizing; 3',5'-cyclic-AMP-forming) (EC 4.6.1.1), encoded by (SAMCFNEI73_RS08600 and SAMCFNEI73_RS21725 and SAMCFNEI73_RS20440 and SAMCFNEI73_RS24800 and SAMCFNEI73_RS14880 and SAMCFNEI73_RS03775 and SAMCFNEI73_RS25610 and SAMCFNEI73_RS08610 and SAMCFNEI73_RS08605 and SAMCFNEI73_RS22965 and SAMCFNEI73_RS11420 and SAMCFNEI73_RS14965 and SAMCFNEI73_RS29910 and SAMCFNEI73_RS26795 and SAMCFNEI73_RS02295 and SAMCFNEI73_RS18915 and SAMCFNEI73_RS30320 and SAMCFNEI73_RS18925 and SAMCFNEI73_RS15275 and SAMCFNEI73_RS11130 and SAMCFNEI73_RS10765 and SAMCFNEI73_RS11175 and SAMCFNEI73_RS11270 and SAMCFNEI73_RS30115 and SAMCFNEI73_RS10720 and SAMCFNEI73_RS14905 and SAMCFNEI73_RS18920 and SAMCFNEI73_RS31445 and SAMCFNEI73_RS10575 and SAMCFNEI73_RS18905 and SAMCFNEI73_RS05935 and SAMCFNEI73_RS30130 and SAMCFNEI73_RS18580 and SAMCFNEI73_RS01230 and SAMCFNEI73_RS10395 and SAMCFNEI73_RS15600 and SAMCFNEI73_RS11275 and SAMCFNEI73_RS28675 and SAMCFNEI73_RS23190 and SAMCFNEI73_RS30810 and SAMCFNEI73_RS10400) or (SAMCFNEI73_RS08600 and SAMCFNEI73_RS24800 and SAMCFNEI73_RS14880 and SAMCFNEI73_RS21725 and SAMCFNEI73_RS20440 and SAMCFNEI73_RS03775 and SAMCFNEI73_RS08610 and SAMCFNEI73_RS25610 and SAMCFNEI73_RS08605 and SAMCFNEI73_RS22965 and SAMCFNEI73_RS11420 and SAMCFNEI73_RS14965 and SAMCFNEI73_RS29910 and SAMCFNEI73_RS26795 and SAMCFNEI73_RS02295 and SAMCFNEI73_RS18915 and SAMCFNEI73_RS18925 and SAMCFNEI73_RS30320 and SAMCFNEI73_RS23190 and SAMCFNEI73_RS15275 and SAMCFNEI73_RS10765 and SAMCFNEI73_RS11130 and SAMCFNEI73_RS11175 and SAMCFNEI73_RS30115 and SAMCFNEI73_RS10720 and SAMCFNEI73_RS14905 and SAMCFNEI73_RS18920 and SAMCFNEI73_RS18905 and SAMCFNEI73_RS31445 and SAMCFNEI73_RS10575 and SAMCFNEI73_RS05935 and SAMCFNEI73_RS30130 and SAMCFNEI73_RS18580 and SAMCFNEI73_RS01230 and SAMCFNEI73_RS15600 and SAMCFNEI73_RS10395 and SAMCFNEI73_RS11275 and SAMCFNEI73_RS28675 and SAMCFNEI73_RS11270 and SAMCFNEI73_RS30810 and SAMCFNEI73_RS10400).
- H2O + 2 H+ + Urea => CO2 + 2 NH3 in the cytosol. Urea amidohydrolase (EC 3.5.1.5), encoded by (SAMCFNEI73_RS13635 and SAMCFNEI73_RS13625 and SAMCFNEI73_RS13610) or (SAMCFNEI73_RS13590 and SAMCFNEI73_RS13640 and SAMCFNEI73_RS13585 and SAMCFNEI73_RS13595).
- ATP + H+ + dAMP <=> ADP + dADP in the cytosol. ATP:dAMP phosphotransferase (EC 2.7.4.11, 2.7.4.3), encoded by SAMCFNEI73_RS07180 and SAMCFNEI73_RS28780.
- ATP + dADP <=> ADP + dATP in the cytosol. ATP:dADP phosphotransferase (EC 2.7.4.6), encoded by SAMCFNEI73_RS05845.
- H2O + 2',3'-Cyclic AMP => H+ + 3'-AMP in the cytosol. 2',3'-Cyclic AMP 3'-nucleotidohydrolase (EC 3.1.4.16), encoded by SAMCFNEI73_RS08480.
- H2O + 2',3'-Cyclic GMP => H+ + Gp in the cytosol. 2',3'-Cyclic GMP 3'-nucleotidohydrolase (EC 3.1.4.16), encoded by SAMCFNEI73_RS08480.
- H2O + dAMP => Phosphate + Deoxyadenosine in the cytosol. 2'-Deoxyadenosine 5'-monophosphate phosphohydrolase (EC 3.1.3.5), encoded by SAMCFNEI73_RS15460.
- H2O + H+ + Deoxyadenosine => NH3 + Deoxyinosine in the cytosol. Deoxyadenosine aminohydrolase (EC 3.5.4.4), encoded by SAMCFNEI73_RS00580.
- GTP + trdrd => H2O + dGTP + trdox in the cytosol. 2'-Deoxyguanosine 5'-triphosphate:oxydized-thioredoxin 2'-oxidoreductase (EC 1.17.4.2), no gene assigned.
- ATP + trdrd => H2O + dATP + trdox in the cytosol. 2'-Deoxyadenosine 5'-triphosphate:oxydized-thioredoxin 2'-oxidoreductase (EC 1.17.4.2), no gene assigned.